# Glycine, serine and threonine metabolism - Chroococcidiopsis thermalis
KEGG pathway cthe00260
Organism: Chroococcidiopsis thermalis (Prokaryotes > Bacteria > Cyanobacteriota > Chroococcidiopsis)
Derived from the reference map by orthology, which does not show that the pathway is active here.
Class: Metabolism > Amino acid metabolism

Threonine biosynthesis, aspartate => homoserine => threonine (module M00018, complete in this genome)
1) L-Aspartate => 4-Phospho-L-aspartate. ATP + L-Aspartate <=> ADP + 4-Phospho-L-aspartate (R00480, EC 2.7.2.4). Catalysed by aspartate kinase: Chro_5380.
2) 4-Phospho-L-aspartate => L-Aspartate 4-semialdehyde. L-Aspartate 4-semialdehyde + Orthophosphate + NADP+ <=> 4-Phospho-L-aspartate + NADPH + H+ (R02291, EC 1.2.1.11). Catalysed by aspartate-semialdehyde dehydrogenase: Chro_1801.
3) L-Aspartate 4-semialdehyde <=> L-Homoserine. L-Homoserine + NAD+ <=> L-Aspartate 4-semialdehyde + NADH + H+ (R01773, EC 1.1.1.3). Catalysed by homoserine dehydrogenase: Chro_0974. Alternatively: L-Homoserine + NADP+ <=> L-Aspartate 4-semialdehyde + NADPH + H+ (R01775, EC 1.1.1.3). Catalysed by homoserine dehydrogenase: Chro_0974.
4) L-Homoserine => O-Phospho-L-homoserine. ATP + L-Homoserine <=> ADP + O-Phospho-L-homoserine (R01771, EC 2.7.1.39). Catalysed by homoserine kinase: Chro_2233.
5) O-Phospho-L-homoserine => L-Threonine. O-Phospho-L-homoserine + H2O <=> L-Threonine + Orthophosphate (R01466, EC 4.2.3.1). Catalysed by threonine synthase: Chro_1312, Chro_2041.

Glycine cleavage system (module M00621, complete in this genome)
1) Glycine + Lipoylprotein <=> [Protein]-S8-aminomethyldihydrolipoyllysine + CO2 (R03425, EC 1.4.4.2). Catalysed by glycine cleavage system P protein (glycine dehydrogenase): Chro_5376.
2) [Protein]-S8-aminomethyldihydrolipoyllysine + Tetrahydrofolate <=> Dihydrolipoylprotein + 5,10-Methylenetetrahydrofolate + Ammonia (R04125, EC 2.1.2.10). Catalysed by glycine cleavage system T protein (aminomethyltransferase): Chro_4471, Chro_5374.
3) Dihydrolipoylprotein => Lipoylprotein. Dihydrolipoylprotein + NAD+ <=> Lipoylprotein + NADH + H+ (R03815, EC 1.8.1.4). Catalysed by dihydrolipoyl dehydrogenase: Chro_2880.
4) From the substrate of step 2: Glycine + Tetrahydrofolate => Ammonia + 5,10-Methylenetetrahydrofolate. Glycine + Tetrahydrofolate + NAD+ <=> 5,10-Methylenetetrahydrofolate + Ammonia + CO2 + NADH + H+ (R01221, EC 1.4.1.27). Catalysed by glycine cleavage system P protein (glycine dehydrogenase): Chro_5376; dihydrolipoyl dehydrogenase: Chro_2880; glycine cleavage system T protein (aminomethyltransferase): Chro_4471, Chro_5374; glycine cleavage system H protein: Chro_5375.

Betaine degradation, bacteria, betaine => pyruvate (module M00975, partly present)
1) Betaine => N,N-Dimethylglycine. Reaction R13016. No gene is listed for this step.
2) N,N-Dimethylglycine => Sarcosine. Reaction R01564 or R01565 or R13028. No gene is listed for this step.
3) Sarcosine => Glycine. Sarcosine + H2O + Oxygen <=> Glycine + Formaldehyde + Hydrogen peroxide (R00610, EC 1.5.3.1). Catalysed by sarcosine oxidase, subunit alpha: Chro_4665; sarcosine oxidase, subunit beta: Chro_4667; sarcosine oxidase, subunit delta: Chro_4666; sarcosine oxidase, subunit gamma: Chro_4664. Alternatively: Sarcosine + Tetrahydrofolate + Oxygen <=> Glycine + 5,10-Methylenetetrahydrofolate + Hydrogen peroxide (R12967, EC 1.5.3.24). Catalysed by sarcosine oxidase, subunit alpha: Chro_4665; sarcosine oxidase, subunit beta: Chro_4667; sarcosine oxidase, subunit delta: Chro_4666; sarcosine oxidase, subunit gamma: Chro_4664.
4) Glycine <=> L-Serine. 5,10-Methylenetetrahydrofolate + Glycine + H2O <=> Tetrahydrofolate + L-Serine (R00945, EC 2.1.2.1). Catalysed by glycine hydroxymethyltransferase: Chro_3071.
5) L-Serine => Pyruvate. L-Serine <=> Pyruvate + Ammonia (R00220, EC 4.3.1.19). Catalysed by threonine dehydratase: Chro_1364.

Further reactions
  L-Aspartate 4-semialdehyde => L-2,4-Diaminobutanoate. L-Glutamate + L-Aspartate 4-semialdehyde <=> 2-Oxoglutarate + L-2,4-Diaminobutanoate (R06977, EC 2.6.1.76). Catalysed by diaminobutyrate-2-oxoglutarate transaminase: Chro_4469.
  3-Phospho-D-glycerate <=> 3-Phosphonooxypyruvate. 3-Phospho-D-glycerate + NAD+ <=> 3-Phosphonooxypyruvate + NADH + H+ (R01513, EC 1.1.1.95). Catalysed by D-3-phosphoglycerate dehydrogenase / 2-oxoglutarate reductase: Chro_0819.
  Betaine aldehyde => Betaine. Betaine aldehyde + NAD+ + H2O <=> Betaine + NADH + 2 H+ (R02565, EC 1.2.1.8). Catalysed by betaine-aldehyde dehydrogenase: Chro_1967.
  Betaine aldehyde => Betaine. Betaine aldehyde + NADP+ + H2O <=> Betaine + NADPH + 2 H+ (R02566, EC 1.2.1.8). Catalysed by betaine-aldehyde dehydrogenase: Chro_1967.
  L-2,4-Diaminobutanoate => 1,3-Diaminopropane. L-2,4-Diaminobutanoate <=> 1,3-Diaminopropane + CO2 (R07650, EC 4.1.1.86). Catalysed by L-2,4-diaminobutyrate decarboxylase: Chro_4470.
  Glycine <=> L-2-Amino-3-oxobutanoic acid. Acetyl-CoA + Glycine <=> CoA + L-2-Amino-3-oxobutanoic acid (R00371, EC 2.3.1.29). Catalysed by glycine C-acetyltransferase: Chro_5343, Chro_2921.
  Aminoacetone => Methylglyoxal. Aminoacetone + H2O + Oxygen <=> Methylglyoxal + Ammonia + Hydrogen peroxide (R02529, EC 1.4.3.21, 1.4.3.4). Catalysed by monoamine oxidase: Chro_0634, Chro_2389, Chro_0672, Chro_4351; primary-amine oxidase: Chro_3560.
  L-Allothreonine => L-2-Amino-3-oxobutanoic acid. L-Allothreonine + NADP+ <=> L-2-Amino-3-oxobutanoic acid + NADPH + H+ (R10851, EC 1.1.1.381). Catalysed by 3-hydroxy acid dehydrogenase / malonic semialdehyde reductase: Chro_2771.
  L-Threonine => 2-Oxobutanoate. L-Threonine <=> 2-Oxobutanoate + Ammonia (R00996, EC 4.3.1.19). Catalysed by threonine dehydratase: Chro_1364.
  L-Serine => L-Tryptophan. L-Serine + Indoleglycerol phosphate <=> L-Tryptophan + D-Glyceraldehyde 3-phosphate + H2O (R02722, EC 4.2.1.20). Catalysed by tryptophan synthase alpha chain: Chro_3142, Chro_4860; tryptophan synthase beta chain: Chro_1239, Chro_3143.
  D-Glycerate => 3-Phospho-D-glycerate. ATP + D-Glycerate <=> ADP + 3-Phospho-D-glycerate (R01514, EC 2.7.1.31). Catalysed by D-glycerate 3-kinase: Chro_3536.
  D-Glycerate => 2-Phospho-D-glycerate. D-Glycerate + ATP <=> 2-Phospho-D-glycerate + ADP (R08572, EC 2.7.1.165). Catalysed by glycerate 2-kinase: Chro_5282.
  2-Phospho-D-glycerate <=> 3-Phospho-D-glycerate (R01518, EC 5.4.2.11, 5.4.2.12). Catalysed by 2,3-bisphosphoglycerate-dependent phosphoglycerate mutase: Chro_2699; 2,3-bisphosphoglycerate-independent phosphoglycerate mutase: Chro_0161.

Modules complete in this genome
  Threonine biosynthesis, aspartate => homoserine => threonine (M00018)
  Glycine cleavage system (M00621)
